Molybdopterin biosynthesis in Tsuneonella dongtanensis

Class: Cofactor biosynthesis. Proteins placed by automatic annotation (unreviewed entries).

Member: molybdopterin synthase (EC 2.8.1.12). Genes: moaE (A6F68_01125, A0A1B2AC25)
  2 [molybdopterin-synthase sulfur-carrier protein]-C-terminal-Gly-aminoethanethioate + cyclic pyranopterin phosphate + H2O = molybdopterin + 2 [molybdopterin-synthase sulfur-carrier protein]-C-terminal Gly-Gly + 2 H(+) [RHEA:26333]
Member: molybdopterin molybdotransferase (EC 2.10.1.1). Genes: moeA (A6F68_00085, A0A1B2A931)
  adenylyl-molybdopterin + molybdate = Mo-molybdopterin + AMP + H(+) [RHEA:35047]
Member: cyclic pyranopterin monophosphate synthase (EC 4.6.1.17). Genes: moaC (A6F68_00086, A0A1B2A914)
  (8S)-3',8-cyclo-7,8-dihydroguanosine 5'-triphosphate = cyclic pyranopterin phosphate + diphosphate [RHEA:49580]
Other members. Genes: moaB (A6F68_02298, A0A1B2AFC5)
